Organism: Candidatus Formimonas warabiya DCMF, genome GCF_002777255.1 (Clostridia); 11 of 27 orthologous groups of one pathway present.

- GspE, Type II secretion system/type IV pilus assembly ATPase GspE/PulE/PilB (COG2804): DCMF_RS03610 (WP_148133162.1, 566 aa), DCMF_RS08365 (WP_148134007.1, 549 aa)
- GspF, Type II secretion system/type IV pilus membrane platform protein GspF/PulF/PilC (COG1459): DCMF_RS03620 (WP_148133164.1, 404 aa), DCMF_RS08360 (WP_148134006.1, 360 aa)
- GspL, Type II secretion system/type IV pilus alignment protein GspL/PulL/PilM (COG4972): DCMF_RS03665 (WP_148133171.1, 377 aa), DCMF_RS08380 (WP_148134010.1, 586 aa)
- GspM, Type II secretion system/type IV pilus alignment protein GspM/PulM/PilN (COG3166): DCMF_RS03670 (WP_148133172.1, 182 aa), DCMF_RS08380 (WP_148134010.1, 586 aa)
- GspO, Type II secretion system/type IV prepilin peptidase GspO/PulO/PilD (COG1989): DCMF_RS03635 (WP_148133165.1, 249 aa), DCMF_RS08405 (WP_148134014.1, 250 aa)
- GspO, Type II secretion system/type IV prepilin peptidase GspO/PulO/PilD (COG2165): DCMF_RS03625 (WP_148137711.1, 109 aa), DCMF_RS08385 (WP_214659194.1, 628 aa), DCMF_RS08390 (WP_214659195.1, 316 aa), DCMF_RS30025 (WP_148137712.1, 117 aa)
- PilO, Type II secretion system/type IV pilus alignment protein PilO (COG3167): DCMF_RS03675 (WP_148133173.1, 342 aa)
- PilE, Type IV pilus minor pilin/pseudopilin PilE (COG4968): DCMF_RS01145 (WP_148132729.1, 471 aa), DCMF_RS19980 (WP_148136055.1, 169 aa)
- PilF, Type IV pilus assembly pilotin PilF, contains TPR repeats (COG3063): DCMF_RS25900 (WP_148137112.1, 783 aa)
- PilT, Type IV pilus retraction ATPase PilT/PilU (COG2805): DCMF_RS03615 (WP_148133163.1, 359 aa), DCMF_RS08370 (WP_148134008.1, 379 aa)
- PilW, Type IV pilus minor pilin/pseudopilin PilW (COG4966): DCMF_RS03655 (WP_148133169.1, 164 aa)
Not found in this genome: EpsS (COG6003), FimT (COG4970), GspC (COG3031), GspD (COG1450), GspN (COG6001), GspS (COG6002), ComE (COG4796), PulJ (COG4795), FimV (COG3170), PilA (COG4969), PilJ (COG6004), PilV (COG4967), PilX (COG4726), PilY1 (COG3419), PilX2 (COG6006), PilY2 (COG6005)

Pathway or system: Type II secretion/Type IV pili.
